CTP biosynthesis via salvage pathway in Dryoscopus gambensis

Class: Pyrimidine metabolism. Proteins placed by automatic annotation (unreviewed entries).

Sub-pathway: CTP from cytidine
Step 1 of 3: uridine/cytidine kinase (EC 2.7.1.48). Genes: Uckl1_0 (DRYGAM_R06851, A0A851DWY1), Uck2 (DRYGAM_R09531, A0A851DXL3)
  uridine + ATP = UMP + ADP + H(+) [RHEA:16825]
  cytidine + ATP = CMP + ADP + H(+) [RHEA:24674]
Step 1 of 3: uridine/cytidine kinase (EC 2.7.1.48). Genes: Uck1 (DRYGAM_R11251, A0A851E2N5)
  cytidine + ATP = CMP + ADP + H(+) [RHEA:24674]
  uridine + ATP = UMP + ADP + H(+) [RHEA:16825]
